Sphingolipid metabolism in Gossypium davidsonii

Class: Lipid metabolism. Proteins placed by automatic annotation (unreviewed entries).

Member: serine C-palmitoyltransferase (EC 2.3.1.50). Genes: Godav_006999 (A0A7J8S641)
  L-serine + hexadecanoyl-CoA + H(+) = 3-oxosphinganine + CO2 + CoA [RHEA:14761]
Other members. Genes: Godav_003831 (A0A7J8SJT0)
